Organism: Lachnellula subtilissima. Proteins placed by automatic annotation (unreviewed entries).

Sub-pathway: CTP from UDP
Step 2 of 2: CTP synthase (glutamine hydrolyzing) (EC 6.3.4.2). Genes: ura7 (LSUB1_G003224, A0A8H8UG04)
  UTP + L-glutamine + ATP + H2O = CTP + L-glutamate + ADP + phosphate + 2 H(+) [RHEA:26426]

Pathway: CTP biosynthesis via de novo pathway (pyrimidine metabolism) in Lachnellula subtilissima.
